Lipoic acid metabolism - Haloarcula hispanica N601
KEGG pathway hhn00785
Organism: Haloarcula hispanica N601 (Prokaryotes > Archaea > Methanobacteriota > Haloarcula)
Derived from the reference map by orthology, which does not show that the pathway is active here.
Class: Metabolism > Metabolism of cofactors and vitamins

## Pyruvate oxidation, pyruvate => acetyl-CoA (module M00307, complete in this genome)
(1) Pyruvate + Thiamin diphosphate => 2-(alpha-Hydroxyethyl)thiamine diphosphate. Pyruvate + Thiamin diphosphate <=> 2-(alpha-Hydroxyethyl)thiamine diphosphate + CO2 (R00014, EC 1.2.4.1). Catalysed by pyruvate dehydrogenase E1 component subunit alpha: HISP_04645, HISP_16800, HISP_01170; pyruvate dehydrogenase E1 component subunit beta: HISP_01165, HISP_16795.
(2) 2-(alpha-Hydroxyethyl)thiamine diphosphate + Enzyme N6-(lipoyl)lysine <=> [Dihydrolipoyllysine-residue acetyltransferase] S-acetyldihydrolipoyllysine + Thiamin diphosphate (R03270, EC 1.2.4.1). Catalysed by pyruvate dehydrogenase E1 component subunit alpha: HISP_04645, HISP_16800, HISP_01170; pyruvate dehydrogenase E1 component subunit beta: HISP_01165, HISP_16795.
(3) [Dihydrolipoyllysine-residue acetyltransferase] S-acetyldihydrolipoyllysine => Acetyl-CoA + Enzyme N6-(dihydrolipoyl)lysine. Acetyl-CoA + Enzyme N6-(dihydrolipoyl)lysine <=> CoA + [Dihydrolipoyllysine-residue acetyltransferase] S-acetyldihydrolipoyllysine (R02569, EC 2.3.1.12). Catalysed by pyruvate dehydrogenase E2 component (dihydrolipoyllysine-residue acetyltransferase): HISP_01160, HISP_16790.
Alternative to steps 1-3: Pyruvate => Acetyl-CoA. Pyruvate + CoA + NAD+ <=> Acetyl-CoA + CO2 + NADH + H+ (R00209, EC 1.2.1.104). Catalysed by pyruvate dehydrogenase E1 component subunit alpha: HISP_04645, HISP_16800, HISP_01170; pyruvate dehydrogenase E1 component subunit beta: HISP_01165, HISP_16795; dihydrolipoyl dehydrogenase: HISP_01150, HISP_16785; pyruvate dehydrogenase E2 component (dihydrolipoyllysine-residue acetyltransferase): HISP_01160, HISP_16790. Alternatively: 2 Reduced ferredoxin + Acetyl-CoA + CO2 + 2 H+ <=> 2 Oxidized ferredoxin + Pyruvate + CoA (R01196, EC 1.2.7.1). Catalysed by pyruvate ferredoxin oxidoreductase alpha subunit: HISP_09490; pyruvate ferredoxin oxidoreductase beta subunit: HISP_09495.
(4) Enzyme N6-(dihydrolipoyl)lysine <=> Enzyme N6-(lipoyl)lysine. Enzyme N6-(dihydrolipoyl)lysine + NAD+ <=> Enzyme N6-(lipoyl)lysine + NADH + H+ (R07618, EC 1.8.1.4). Catalysed by dihydrolipoyl dehydrogenase: HISP_01150, HISP_16785.

## Glycine cleavage system (module M00621, complete in this genome)
(1) Glycine + Lipoylprotein <=> [Protein]-S8-aminomethyldihydrolipoyllysine + CO2 (R03425, EC 1.4.4.2). Catalysed by glycine cleavage system P protein (glycine dehydrogenase) subunit 1: HISP_10540; glycine cleavage system P protein (glycine dehydrogenase) subunit 2: HISP_10535.
(2) [Protein]-S8-aminomethyldihydrolipoyllysine + Tetrahydrofolate <=> Dihydrolipoylprotein + 5,10-Methylenetetrahydrofolate + Ammonia (R04125, EC 2.1.2.10). Catalysed by glycine cleavage system T protein (aminomethyltransferase): HISP_10550, HISP_15145.
(3) Dihydrolipoylprotein <=> Lipoylprotein. Dihydrolipoylprotein + NAD+ <=> Lipoylprotein + NADH + H+ (R03815, EC 1.8.1.4). Catalysed by dihydrolipoyl dehydrogenase: HISP_01150, HISP_16785.
(4) From the substrate of step 2: Glycine + Tetrahydrofolate => Ammonia + 5,10-Methylenetetrahydrofolate. Glycine + Tetrahydrofolate + NAD+ <=> 5,10-Methylenetetrahydrofolate + Ammonia + CO2 + NADH + H+ (R01221, EC 1.4.1.27). Catalysed by glycine cleavage system P protein (glycine dehydrogenase) subunit 1: HISP_10540; glycine cleavage system P protein (glycine dehydrogenase) subunit 2: HISP_10535; dihydrolipoyl dehydrogenase: HISP_01150, HISP_16785; glycine cleavage system T protein (aminomethyltransferase): HISP_10550, HISP_15145; glycine cleavage system H protein: HISP_10545.

## Lipoic acid biosynthesis, plants and bacteria, octanoyl-ACP => dihydrolipoyl-E2/H (module M00881, partly present)
(1) Octanoyl-[acp] => [Lipoyl-carrier protein E2]-N6-octanoyl-L-lysine. Reaction R12427. No gene is listed for this step.
(2) [Lipoyl-carrier protein E2]-N6-octanoyl-L-lysine => Enzyme N6-(dihydrolipoyl)lysine. [Lipoyl-carrier protein E2]-N6-octanoyl-L-lysine + [Fe-S] cluster scaffold protein carrying a [4Fe-4S]2+ cluster + 2 S-Adenosyl-L-methionine + 2 Reduced [2Fe-2S] ferredoxin + 8 H+ <=> Enzyme N6-(dihydrolipoyl)lysine + [Fe-S] cluster scaffold protein + 2 Hydrogen sulfide + 4 Fe2+ + 2 L-Methionine + 2 5'-Deoxyadenosine + 2 Oxidized [2Fe-2S] ferredoxin (R12423, EC 2.8.1.8). Catalysed by lipoyl synthase: HISP_01175.
(3) From the substrate of step 1: Octanoyl-[acp] => [Glycine cleavage system H]-N6-octanoyl-L-lysine. Reaction R12428. No gene is listed for this step.
(4) [Glycine cleavage system H]-N6-octanoyl-L-lysine => Dihydrolipoylprotein. [Glycine cleavage system H]-N6-octanoyl-L-lysine + [Fe-S] cluster scaffold protein carrying a [4Fe-4S]2+ cluster + 2 S-Adenosyl-L-methionine + 2 Reduced [2Fe-2S] ferredoxin + 8 H+ <=> Dihydrolipoylprotein + [Fe-S] cluster scaffold protein + 2 Hydrogen sulfide + 4 Fe2+ + 2 L-Methionine + 2 5'-Deoxyadenosine + 2 Oxidized [2Fe-2S] ferredoxin (R12424, EC 2.8.1.8). Catalysed by lipoyl synthase: HISP_01175.

## Further reactions
Dihydrolipoylprotein => Enzyme N6-(dihydrolipoyl)lysine. Dihydrolipoylprotein + Lipoyl-carrier protein E2 <=> Glycine cleavage system H + Enzyme N6-(dihydrolipoyl)lysine (R12432, EC 2.3.1.204). Catalysed by lipoyl-[GcvH]:protein N-lipoyltransferase: HISP_13755.
(R)-Lipoate => Lipoyl-AMP. ATP + (R)-Lipoate <=> Diphosphate + Lipoyl-AMP (R07770, EC 6.3.1.20). Catalysed by lipoate---protein ligase: HISP_12840.
Octanoic acid => [Lipoyl-carrier protein E2]-N6-octanoyl-L-lysine. ATP + Octanoic acid + Lipoyl-carrier protein E2 <=> [Lipoyl-carrier protein E2]-N6-octanoyl-L-lysine + AMP + Diphosphate (R12429, EC 6.3.1.20). Catalysed by lipoate---protein ligase: HISP_12840.
(R)-Lipoate => Lipoylprotein. ATP + (R)-Lipoate + Glycine cleavage system H <=> Lipoylprotein + AMP + Diphosphate (R12433, EC 6.3.1.20). Catalysed by lipoate---protein ligase: HISP_12840.
Dihydrolipoate => Dihydrolipoyl-AMP. ATP + Dihydrolipoate <=> Dihydrolipoyl-AMP + Diphosphate (R12434). Catalysed by lipoate---protein ligase: HISP_12840.
(R)-Lipoate => Enzyme N6-(lipoyl)lysine. ATP + (R)-Lipoate + Lipoyl-carrier protein E2 <=> Enzyme N6-(lipoyl)lysine + AMP + Diphosphate (R12449, EC 6.3.1.20). Catalysed by lipoate---protein ligase: HISP_12840.

## Modules complete in this genome
Glycine cleavage system (M00621)
Pyruvate oxidation, pyruvate => acetyl-CoA (M00307)
